Organism: Schrenkiella parvula
Source: MapMan bin assignment (PLAZA 5.0)

Genes assigned to this bin (1):
- Sp4g27670

MapMan bin: RNA processing > mRNA silencing > miRNA pathway > miRNA uridylation and cytidylation > uridylyltransferase (URT1)
Identifier: 16.9.2.9.2
Parent bin: RNA processing > mRNA silencing > miRNA pathway > miRNA uridylation and cytidylation
